Organism: Dethiosulfatarculus sandiegensis. Proteins placed by automatic annotation (unreviewed entries).

Sub-pathway: AMP from ADP
Step 1 of 1: adenylate kinase (EC 2.7.4.3). Genes: adk (X474_01625, A0A0D2JCU8)
  AMP + ATP = 2 ADP [RHEA:12973]

Pathway: AMP biosynthesis via salvage pathway (purine metabolism) in Dethiosulfatarculus sandiegensis.
